Organism: Mus musculus (translated from human by orthology)
Modification: phosphorylation

Substrates and sites (the sources may list a subunit or partner of the modifying enzyme):
1. Phkg1: Ser31 [HPRD, PhosphoSite, phosphoELM]

Enzyme: Phkg2
Protein name: Phosphorylase b kinase gamma catalytic chain, liver/testis isoform